A KEGG organism pathway
Organism: Halomonas qinghailakensis (Prokaryotes > Bacteria > other Gammaproteobacteria > Halomonas)
Projected from a reference pathway through KEGG orthologs, so not all of it need apply to this organism.
Only part of this genome's gene assignments is listed here.

Reaction sequence 1 (genes listed for only part of it):
1. L-Methionine => S-Adenosyl-L-methionine. Orthophosphate + Diphosphate + S-Adenosyl-L-methionine <=> ATP + L-Methionine + H2O (R00177, EC 2.5.1.6). Catalysed by S-adenosylmethionine synthetase: metK (M0220_07395).
2. S-Adenosyl-L-methionine => S-Adenosylmethioninamine. S-Adenosyl-L-methionine + H+ <=> S-Adenosylmethioninamine + CO2 (R00178, EC 4.1.1.50). Catalysed by S-adenosylmethionine decarboxylase: speD (M0220_11620).
3. S-Adenosylmethioninamine => 5'-Methylthioadenosine. S-Adenosylmethioninamine + Putrescine <=> 5'-Methylthioadenosine + Spermidine (R01920, EC 2.5.1.16). Catalysed by spermidine synthase: speE (M0220_09110).
4. 5'-Methylthioadenosine => 5-Methylthio-D-ribose. 5'-Methylthioadenosine + H2O <=> Adenine + 5-Methylthio-D-ribose (R01401, EC 3.2.2.9). Catalysed by adenosylhomocysteine nucleosidase: mtnN (M0220_16195).
5. 5-Methylthio-D-ribose => S-Methyl-5-thio-D-ribose 1-phosphate. ATP + 5-Methylthio-D-ribose <=> ADP + S-Methyl-5-thio-D-ribose 1-phosphate (R04143, EC 2.7.1.100). Catalysed by 5-methylthioribose kinase: mtnK (M0220_08700).
  Alternative to steps 4-5: 5'-Methylthioadenosine => S-Methyl-5-thio-D-ribose 1-phosphate. 5'-Methylthioadenosine + Orthophosphate <=> Adenine + S-Methyl-5-thio-D-ribose 1-phosphate (R01402, EC 2.4.2.28). Catalysed by purine-nucleoside/S-methyl-5'-thioadenosine phosphorylase / adenosine deaminase: pgeF (M0220_05360).
6. S-Methyl-5-thio-D-ribose 1-phosphate <=> S-Methyl-5-thio-D-ribulose 1-phosphate (R04420, EC 5.3.1.23). Catalysed by methylthioribose-1-phosphate isomerase: mtnA (M0220_08720).
7. S-Methyl-5-thio-D-ribulose 1-phosphate => 2,3-Diketo-5-methylthiopentyl-1-phosphate. S-Methyl-5-thio-D-ribulose 1-phosphate <=> 2,3-Diketo-5-methylthiopentyl-1-phosphate + H2O (R07392, EC 4.2.1.109). Catalysed by methylthioribulose-1-phosphate dehydratase: mtnB (M0220_08715).
8. 2,3-Diketo-5-methylthiopentyl-1-phosphate => 2-Hydroxy-3-keto-5-methylthiopentenyl-1-phosphate. Reaction R07393.
9. 2-Hydroxy-3-keto-5-methylthiopentenyl-1-phosphate => 1,2-Dihydroxy-5-(methylthio)pent-1-en-3-one. Reaction R07394.
  Alternative to steps 8-9: 2,3-Diketo-5-methylthiopentyl-1-phosphate => 1,2-Dihydroxy-5-(methylthio)pent-1-en-3-one. 2,3-Diketo-5-methylthiopentyl-1-phosphate + H2O <=> 1,2-Dihydroxy-5-(methylthio)pent-1-en-3-one + Orthophosphate (R07395, EC 3.1.3.77). Catalysed by enolase-phosphatase E1: mtnC (M0220_08710).
10. 1,2-Dihydroxy-5-(methylthio)pent-1-en-3-one => 4-Methylthio-2-oxobutanoic acid. Reaction R07364.
11. 4-Methylthio-2-oxobutanoic acid => L-Methionine. Reaction R07396 or R12507.

Further reactions:
  L-Aspartate => 4-Phospho-L-aspartate. ATP + L-Aspartate <=> ADP + 4-Phospho-L-aspartate (R00480, EC 2.7.2.4). Catalysed by aspartate kinase: M0220_04105.
  4-Phospho-L-aspartate => L-Aspartate 4-semialdehyde. L-Aspartate 4-semialdehyde + Orthophosphate + NADP+ <=> 4-Phospho-L-aspartate + NADPH + H+ (R02291, EC 1.2.1.11). Catalysed by aspartate-semialdehyde dehydrogenase: asd (M0220_00235).
  L-Homocysteine => L-Methionine. 5-Methyltetrahydrofolate + L-Homocysteine <=> Tetrahydrofolate + L-Methionine (R00946, EC 2.1.1.13). Catalysed by 5-methyltetrahydrofolate--homocysteine methyltransferase: metH (M0220_16490).
  L-Homocysteine => L-Methionine. 5-Methyltetrahydropteroyltri-L-glutamate + L-Homocysteine <=> Tetrahydropteroyltri-L-glutamate + L-Methionine (R04405, EC 2.1.1.14). Catalysed by 5-methyltetrahydropteroyltriglutamate--homocysteine methyltransferase: metE (M0220_04905).
  S-Adenosyl-L-homocysteine => S-Ribosyl-L-homocysteine. S-Adenosyl-L-homocysteine + H2O <=> S-Ribosyl-L-homocysteine + Adenine (R00194, EC 3.2.2.9). Catalysed by adenosylhomocysteine nucleosidase: mtnN.
  L-Serine <=> O-Acetyl-L-serine. L-Serine + Acetyl-CoA <=> O-Acetyl-L-serine + CoA (R00586, EC 2.3.1.30). Catalysed by serine O-acetyltransferase: cysE (M0220_04480).
  (S)-2-Aminobutanoate => gamma-L-Glutamyl-L-2-aminobutyrate. ATP + L-Glutamate + (S)-2-Aminobutanoate <=> ADP + Orthophosphate + gamma-L-Glutamyl-L-2-aminobutyrate (R10993, EC 6.3.2.2). Catalysed by glutamate---cysteine ligase: gshA (M0220_13240).
  Mercaptopyruvate => Pyruvate. Mercaptopyruvate + Thioredoxin <=> Hydrogen sulfide + Pyruvate + Thioredoxin disulfide (R03105, EC 2.8.1.2). Catalysed by thiosulfate/3-mercaptopyruvate sulfurtransferase: M0220_09375, M0220_14455.
  L-Cysteine <=> D-Cysteine (R00903, EC 5.1.1.10). Catalysed by amino-acid racemase: alr (M0220_14175).
  O-Phospho-L-serine <=> 3-Phosphonooxypyruvate. O-Phospho-L-serine + 2-Oxoglutarate <=> 3-Phosphonooxypyruvate + L-Glutamate (R04173, EC 2.6.1.52). Catalysed by phosphoserine aminotransferase: serC (M0220_15995).
  3-Phosphonooxypyruvate <=> 3-Phospho-D-glycerate. 3-Phospho-D-glycerate + NAD+ <=> 3-Phosphonooxypyruvate + NADH + H+ (R01513, EC 1.1.1.95). Catalysed by D-3-phosphoglycerate dehydrogenase / 2-oxoglutarate reductase: serA (M0220_09155).
  O-Acetyl-L-serine => S-Sulfo-L-cysteine. O-Acetyl-L-serine + Thiosulfate <=> S-Sulfo-L-cysteine + Acetate (R03132, EC 2.5.1.144). Catalysed by S-sulfo-L-cysteine synthase (O-acetyl-L-serine-dependent): cysM (M0220_15250).
  (S)-3-Sulfolactate <=> 3-Sulfopyruvate. (S)-3-Sulfolactate + NAD+ <=> 3-Sulfopyruvate + NADH + H+ (R05693, EC 1.1.1.310). Catalysed by (S)-sulfolactate dehydrogenase: M0220_01600.

Name of this pathway: Cysteine and methionine metabolism - Halomonas qinghailakensis
KEGG pathway hqn00270
Class: Metabolism > Amino acid metabolism
